Drug metabolism in Bacillus megaterium NCT 2
Subsystem of AGORA2 Bacillus megaterium NCT 2, a genome-scale metabolic model of Bacillus megaterium NCT 2, version 2.01. It holds 8 reactions and 10 genes.

- O2 + R788 (Fostamatinib) → CO2 + H+ + phosphate + R406 in the cytosol. Alkaline Phosphatase (Fostamatinib), encoded by 1138452.3.1340.peg.
- O2 [extracellular space] + R788 (Fostamatinib) [extracellular space] → CO2 [extracellular space] + H+ [cytosol] + phosphate [cytosol] + R406 [extracellular space]. Glycerone Phosphate Phosphohydrolase (Fostamatinib), encoded by 1138452.3.1044.peg.
- Chloramphenicol + H+ + NADPH ⇌ H2O + NADP+ + Nitrosochloramphenicol in the cytosol. Chloramphenicol Microbiota nitroreduction, encoded by 1138452.3.1138.peg or 1138452.3.2034.peg or 1138452.3.4553.peg or 1138452.3.5442.peg.
- Clonazepam + 3 H+ + 3 NADPH ⇌ 7-Aminoclonazepam + 2 H2O + 3 NADP+ in the cytosol. Clonazepam Microbiota nitroreduction, encoded by 1138452.3.1138.peg or 1138452.3.2034.peg or 1138452.3.4553.peg or 1138452.3.5442.peg.
- Gemcitabine + H2O + H+ → 2,2-Difluorodeoxyuridine + Ammonium in the cytosol. Cytidine Deaminase (Gemcitabine), encoded by 1138452.3.2567.peg or 1138452.3.4086.peg.
- 5-Fluorocytosine + H2O + H+ → 5-Fluorouracil + Ammonium in the cytosol. Cytosine Deaminase (5-Fluorocytosine), encoded by 1138452.3.906.peg.
- H2O + Lactulose → D-Fructose + D-Galactose in the extracellular space. B-Galactosidase (Lactulose), Extracellular, encoded by 1138452.3.1871_8.peg.
- 3 H+ + 3 NADPH + Nitrazepam, Benzalin, Neozepam ⇌ 7-Amino Nitrozepam + 2 H2O + 3 NADP+ in the cytosol. Nitrazepam Microbiota nitroreduction, encoded by 1138452.3.1138.peg or 1138452.3.2034.peg or 1138452.3.4553.peg or 1138452.3.5442.peg.

Genes: 1138452.3.1340.peg, 1138452.3.1044.peg, 1138452.3.1138.peg, 1138452.3.2034.peg, 1138452.3.4553.peg, 1138452.3.5442.peg, 1138452.3.2567.peg, 1138452.3.4086.peg, 1138452.3.906.peg, 1138452.3.1871_8.peg